A KEGG organism pathway
Organism: Photorhabdus luminescens (Prokaryotes > Bacteria > Enterobacteria > Photorhabdus)
Genes are placed on KEGG's reference pathway by orthology. The organism may not use every step.

## Reactions
- 7-Methyl-3-oxo-6-octenoyl-CoA => 5-Methylhex-4-enoyl-CoA. 7-Methyl-3-oxo-6-octenoyl-CoA + CoA <=> 5-Methylhex-4-enoyl-CoA + Acetyl-CoA (R08091, EC 2.3.1.16). Catalysed by acetyl-CoA acyltransferase: CE143_16545, CE143_22360.
- (2E)-5-Methylhexa-2,4-dienoyl-CoA => 3-Hydroxy-5-methylhex-4-enoyl-CoA. (2E)-5-Methylhexa-2,4-dienoyl-CoA + H2O <=> 3-Hydroxy-5-methylhex-4-enoyl-CoA (R08093, EC 4.2.1.17). Catalysed by 3-hydroxyacyl-CoA dehydrogenase / enoyl-CoA hydratase / 3-hydroxybutyryl-CoA epimerase: fadJ (CE143_16540); 3-hydroxyacyl-CoA dehydrogenase / enoyl-CoA hydratase / 3-hydroxybutyryl-CoA epimerase / enoyl-CoA isomerase: CE143_22355.
- 3-Hydroxy-5-methylhex-4-enoyl-CoA => 5-Methyl-3-oxo-4-hexenoyl-CoA. 3-Hydroxy-5-methylhex-4-enoyl-CoA + NAD+ <=> 5-Methyl-3-oxo-4-hexenoyl-CoA + NADH + H+ (R08094, EC 1.1.1.35). Catalysed by 3-hydroxyacyl-CoA dehydrogenase / enoyl-CoA hydratase / 3-hydroxybutyryl-CoA epimerase: fadJ; 3-hydroxyacyl-CoA dehydrogenase / enoyl-CoA hydratase / 3-hydroxybutyryl-CoA epimerase / enoyl-CoA isomerase: CE143_22355.
- 5-Methyl-3-oxo-4-hexenoyl-CoA => 3-Methylcrotonyl-CoA. 5-Methyl-3-oxo-4-hexenoyl-CoA + CoA <=> 3-Methylcrotonyl-CoA + Acetyl-CoA (R08095, EC 2.3.1.16). Catalysed by acetyl-CoA acyltransferase: CE143_16545, CE143_22360.
- cis-2-Methyl-5-isopropylhexa-2,5-dienoyl-CoA => 3-Hydroxy-2,6-dimethyl-5-methylene-heptanoyl-CoA. cis-2-Methyl-5-isopropylhexa-2,5-dienoyl-CoA + H2O <=> 3-Hydroxy-2,6-dimethyl-5-methylene-heptanoyl-CoA (R06411, EC 4.2.1.17). Catalysed by 3-hydroxyacyl-CoA dehydrogenase / enoyl-CoA hydratase / 3-hydroxybutyryl-CoA epimerase: fadJ; 3-hydroxyacyl-CoA dehydrogenase / enoyl-CoA hydratase / 3-hydroxybutyryl-CoA epimerase / enoyl-CoA isomerase: CE143_22355.
- trans-2-Methyl-5-isopropylhexa-2,5-dienoyl-CoA => 3-Hydroxy-2,6-dimethyl-5-methylene-heptanoyl-CoA. trans-2-Methyl-5-isopropylhexa-2,5-dienoyl-CoA + H2O <=> 3-Hydroxy-2,6-dimethyl-5-methylene-heptanoyl-CoA (R06412, EC 4.2.1.17). Catalysed by 3-hydroxyacyl-CoA dehydrogenase / enoyl-CoA hydratase / 3-hydroxybutyryl-CoA epimerase: fadJ; 3-hydroxyacyl-CoA dehydrogenase / enoyl-CoA hydratase / 3-hydroxybutyryl-CoA epimerase / enoyl-CoA isomerase: CE143_22355.

Name of this pathway: Pinene, camphor and geraniol degradation - Photorhabdus luminescens
KEGG pathway plui00907
Class: Metabolism > Metabolism of terpenoids and polyketides
